Lipid IV(A) biosynthesis in Pseudidiomarina homiensis

Class: Glycolipid biosynthesis. Proteins placed by automatic annotation (unreviewed entries).

Sub-pathway: lipid IV(A) from (3R)-3-hydroxytetradecanoyl-[acyl-carrier-protein] and UDP-N-acetyl-alpha-D-glucosamine
Step 1 of 6: acyl-[acyl-carrier-protein]--UDP-N-acetylglucosamine O-acyltransferase (EC 2.3.1.129). Genes: lpxA (CWI70_03360, A0A432Y4H5)
  a (3R)-hydroxyacyl-[ACP] + UDP-N-acetyl-alpha-D-glucosamine = a UDP-3-O-[(3R)-3-hydroxyacyl]-N-acetyl-alpha-D-glucosamine + holo-[ACP] [RHEA:67812]
Step 2 of 6: UDP-3-O-acyl-N-acetylglucosamine deacetylase (EC 3.5.1.108). Genes: lpxC (CWI70_06475, A0A432Y5Y1)
  a UDP-3-O-[(3R)-3-hydroxyacyl]-N-acetyl-alpha-D-glucosamine + H2O = a UDP-3-O-[(3R)-3-hydroxyacyl]-alpha-D-glucosamine + acetate [RHEA:67816]
Step 4 of 6: UDP-2,3-diacylglucosamine diphosphatase (EC 3.6.1.54). Genes: lpxH (CWI70_05010, A0A432Y5B7)
  UDP-2-N,3-O-bis[(3R)-3-hydroxytetradecanoyl]-alpha-D-glucosamine + H2O = 2-N,3-O-bis[(3R)-3-hydroxytetradecanoyl]-alpha-D-glucosaminyl 1-phosphate + UMP + 2 H(+) [RHEA:25213]
Step 6 of 6: tetraacyldisaccharide 4'-kinase (EC 2.7.1.130). Genes: lpxK (CWI70_01225, A0A432Y3B4)
  a lipid A disaccharide + ATP = a lipid IVA + ADP + H(+) [RHEA:67840]
